A KEGG organism pathway
Organism: Methylocaldum marinum (Prokaryotes > Bacteria > other Gammaproteobacteria > Methylocaldum)
The steps and any description are KEGG's general ones. This genome's genes are matched to them by orthology.

Reactions
* D-Ornithine <=> 5-Amino-2-oxopentanoic acid. D-Ornithine + 2-Oxo acid <=> 5-Amino-2-oxopentanoic acid + D-Amino acid (R02459, EC 2.6.1.21). Catalysed by D-alanine transaminase: sS8_3327.
* D-Arginine <=> 5-Guanidino-2-oxopentanoate. D-Arginine + 2-Oxo acid <=> 5-Guanidino-2-oxopentanoate + D-Amino acid (R02924, EC 2.6.1.21). Catalysed by D-alanine transaminase: sS8_3327.
* L-Alanine <=> D-Alanine (R00401, EC 5.1.1.1). Catalysed by alanine racemase: sS8_1253.
* D-Alanine <=> Pyruvate. D-Alanine + 2-Oxoglutarate <=> Pyruvate + D-Glutamate (R01148, EC 2.6.1.21). Catalysed by D-alanine transaminase: sS8_3327.
* D-Alanine => D-Alanyl-D-alanine. ATP + 2 D-Alanine <=> ADP + Orthophosphate + D-Alanyl-D-alanine (R01150, EC 6.3.2.4). Catalysed by D-alanine-D-alanine ligase: sS8_4647.
* D-Alanine <=> Pyruvate. D-Amino acid + Pyruvate <=> 2-Oxo acid + D-Alanine (R01344, EC 2.6.1.21). Catalysed by D-alanine transaminase: sS8_3327.
* D-Glutamate => UDP-N-acetylmuramoyl-L-alanyl-D-glutamate. ATP + UDP-N-acetylmuramoyl-L-alanine + D-Glutamate <=> ADP + Orthophosphate + UDP-N-acetylmuramoyl-L-alanyl-D-glutamate (R02783, EC 6.3.2.9). Catalysed by UDP-N-acetylmuramoylalanine--D-glutamate ligase: sS8_4642.
* D-Phenylalanine <=> Phenylpyruvate. D-Phenylalanine + 2-Oxoglutarate <=> Phenylpyruvate + D-Glutamate (R01582, EC 2.6.1.21). Catalysed by D-alanine transaminase: sS8_3327.
* meso-2,6-Diaminoheptanedioate => L-Lysine. meso-2,6-Diaminoheptanedioate <=> L-Lysine + CO2 (R00451, EC 4.1.1.20). Catalysed by diaminopimelate decarboxylase: sS8_1006.
* D-Lysine => 6-Amino-2-oxohexanoate. D-Lysine + 2-Oxo acid <=> 6-Amino-2-oxohexanoate + D-Amino acid (R02851, EC 2.6.1.21). Catalysed by D-alanine transaminase: sS8_3327.

The pathway described above: D-Amino acid metabolism - Methylocaldum marinum
KEGG pathway mmai00470
Class: Metabolism > Metabolism of other amino acids
